Fatty acid biosynthesis in Coprococcus hominis (ex Arizal et al. 2022)

Class: Lipid metabolism. Proteins placed by automatic annotation (unreviewed entries).

Member: beta-ketoacyl-[acyl-carrier-protein] synthase III (EC 2.3.1.180). Genes: fabH (H9Q76_07655, A0A7G9FJA2)
  malonyl-[ACP] + acetyl-CoA + H(+) = 3-oxobutanoyl-[ACP] + CO2 + CoA [RHEA:12080]
Member: 3-oxoacyl-[acyl-carrier-protein] reductase (EC 1.1.1.100). Genes: fabG (H9Q76_07640, A0A7G9FJ99)
  a (3R)-hydroxyacyl-[ACP] + NADP(+) = a 3-oxoacyl-[ACP] + NADPH + H(+) [RHEA:17397]
Member: beta-ketoacyl-[acyl-carrier-protein] synthase I (EC 2.3.1.41); beta-ketoacyl-[acyl-carrier-protein] synthase II (EC 2.3.1.179). Genes: fabF (H9Q76_07635, A0A7G9FJ98)
  a fatty acyl-[ACP] + malonyl-[ACP] + H(+) = a 3-oxoacyl-[ACP] + holo-[ACP] + CO2 [RHEA:22836]
  (9Z)-hexadecenoyl-[ACP] + malonyl-[ACP] + H(+) = 3-oxo-(11Z)-octadecenoyl-[ACP] + holo-[ACP] + CO2 [RHEA:55040]
Other members. Genes: acpP (H9Q76_00635, A0A7G9FMR9)
